# Novobiocin biosynthesis - Fulvivirga maritima
KEGG pathway fmm00401
Organism: Fulvivirga maritima (Prokaryotes > Bacteria > Bacteroidota > Fulvivirga)
Genes are placed on KEGG's reference pathway by orthology. The organism may not use every step.
Class: Metabolism > Biosynthesis of other secondary metabolites

## Reactions
- L-Tyrosine <=> 3-(4-Hydroxyphenyl)pyruvate. L-Tyrosine + 2-Oxoglutarate <=> 3-(4-Hydroxyphenyl)pyruvate + L-Glutamate (R00734, EC 2.6.1.1, 2.6.1.9). Catalysed by aspartate aminotransferase: LVD15_10390; histidinol-phosphate aminotransferase: LVD15_10040, hisC (LVD15_25720).
- Prephenate => 3-(4-Hydroxyphenyl)pyruvate. Prephenate + NAD+ <=> 3-(4-Hydroxyphenyl)pyruvate + CO2 + NADH + H+ (R01728, EC 1.3.1.12). Catalysed by prephenate dehydrogenase: LVD15_25795.
